One subsystem of Chlorella Ohadii GEM (fayazsoleymani/c_ohadii_GEM), a genome-scale metabolic model of Chlorella ohadii: 19 reactions and 7 genes.

1. N-terminal L-methionine Nalpha-acetyltransferase;N-terminal methionine Nalpha-acetyltransferase, EC 2.3.1.258, 2.3.1.256
   acetyl-CoA + L-methionyl-L-phenylalanyl-Protein → coenzyme A + N-Ac-L-methionyl-L-phenylalanyl-Protein + H+  (cytoplasm)
   Genes: KAI7838932.1

2. methionine aminopeptidase, EC 3.4.11.18
   L-methionyl-L-threonyl-Protein + H2O → Protein-N-terminal-L-threonine + L-methionine  (cytoplasm)
   Genes: KAI7839261.1

3. N-terminal threonine Nalpha-acetyltransferase, EC 2.3.1.255
   acetyl-CoA + Protein-N-terminal-L-threonine → coenzyme A + Protein-N-terminal-N-Ac-L-threonine + H+  (cytoplasm)
   Genes: KAI7839388.1 and KAI7844818.1

4. N-terminal methionine Nalpha-acetyltransferase, EC 2.3.1.254
   acetyl-CoA + L-methionyl-L-glutamyl-Protein → coenzyme A + N-Ac-L-methionyl-L-glutamyl-Protein + H+  (cytoplasm)
   Genes: KAI7837691.1

5. N-terminal L-methionine Nalpha-acetyltransferase, EC 2.3.1.258, 2.3.1.256
   acetyl-CoA + L-methionyl-L-tyrosinyl-Protein → coenzyme A + N-Ac-L-methionyl-L-tyrosinyl-Protein + H+  (cytoplasm)
   Genes: KAI7838932.1

6. methionine aminopeptidase, EC 3.4.11.18
   L-methionyl-L-cysteinyl-Protein + H2O → N-terminal-L-cysteine + L-methionine  (cytoplasm)
   Genes: KAI7837907.1 or KAI7839261.1 or KAI7844286.1

7. N-terminal cysteine Nalpha-acetyltransferase, EC 2.3.1.255
   acetyl-CoA + N-terminal-L-cysteine → coenzyme A + N-terminal-N-Ac-L-cysteine + H+  (cytoplasm)
   Genes: KAI7839388.1 and KAI7844818.1

8. N-terminal methionine Nalpha-acetyltransferase, EC 2.3.1.254
   acetyl-CoA + L-methionyl-L-asparaginyl-Protein → coenzyme A + N-Ac-L-methionyl-L-asparaginyl-Protein + H+  (cytoplasm)
   Genes: KAI7837691.1

9. methionine aminopeptidase, EC 3.4.11.18
   L-methionyl-L-seryl-Protein + H2O → N-terminal-L-Serine + L-methionine  (cytoplasm)
   Genes: KAI7837907.1 or KAI7839261.1 or KAI7844286.1

10. N-terminal serine Nalpha-acetyltransferase, EC 2.3.1.255
   acetyl-CoA + N-terminal-L-Serine → coenzyme A + N-terminal-N-Ac-L-Serine + H+  (cytoplasm)
   Genes: KAI7839388.1 and KAI7844818.1

11. N-terminal methionine Nalpha-acetyltransferase, EC 2.3.1.254
   acetyl-CoA + L-methionyl-L-aspartyl-Protein → coenzyme A + N-Ac-L-methionyl-L-aspartyl-Protein + H+  (cytoplasm)
   Genes: KAI7837691.1

12. N-terminal glycine Nalpha-acetyltransferase, EC 2.3.1.255
   acetyl-CoA + N-terminal-glycine → coenzyme A + N-terminal-N-Ac-glycine + H+  (cytoplasm)
   Genes: KAI7839388.1 and KAI7844818.1

13. N-terminal alanine Nalpha-acetyltransferase, EC 2.3.1.255
   acetyl-CoA + N-terminal-L-alanine → coenzyme A + N-terminal-N-Ac-L-alanine + H+  (cytoplasm)
   Genes: KAI7839388.1 and KAI7844818.1

14. methionine aminopeptidase, EC 3.4.11.18
   L-methionyl-L-valyl-Protein + H2O → N-terminal-L-valine + L-methionine  (cytoplasm)
   Genes: KAI7839261.1

15. N-terminal valine Nalpha-acetyltransferase, EC 2.3.1.255
   acetyl-CoA + N-terminal-L-valine → coenzyme A + N-Ac-N-terminal-L-valine + H+  (cytoplasm)
   Genes: KAI7839388.1 and KAI7844818.1

16. N-terminal methionine Nalpha-acetyltransferase;N-terminal L-methionine Nalpha-acetyltransferase, EC 2.3.1.256, 2.3.1.258
   acetyl-CoA + L-methionyl-L-leucyl-Protein → coenzyme A + N-Ac-L-methionyl-L-leucyl-Protein + H+  (cytoplasm)
   Genes: KAI7838932.1

17. N-terminal methionine Nalpha-acetyltransferase, EC 2.3.1.254
   acetyl-CoA + L-methionyl-L-glutaminyl-Protein → coenzyme A + N-Ac-L-methionyl-L-glutaminyl-Protein + H+  (cytoplasm)
   Genes: KAI7837691.1

18. methionine aminopeptidase_mitochondrion, EC 3.4.11.18
   H2O + L-methionyl-L-alanyl-Protein → L-methionine + N-terminal-L-alanine  (mitochondrion)
   Genes: KAI7837907.1 or KAI7839261.1 or KAI7844286.1

19. methionine aminopeptidase_mitochondrion, EC 3.4.11.18
   H2O + L-methionyl-glycyl-Protein → L-methionine + N-terminal-glycine  (mitochondrion)
   Genes: KAI7837907.1 or KAI7839261.1 or KAI7844286.1

Genes: KAI7838932.1, KAI7839261.1, KAI7837691.1, KAI7837907.1, KAI7844286.1, KAI7839388.1, KAI7844818.1

Subsystem: Ac/N-end rule pathway